Zbtb1
Organism: Mus musculus (translated from human by orthology)
Evidence: text mining, prediction, high-throughput screens or automatic expansion of pathway diagrams; not curated as such by hand
Identifier: Q91VL9
Protein name: Zinc finger and BTB domain-containing protein 1

Text-mined or predicted regulation:
- Transcription factors without a cited paper, each regulates transcription of Zbtb1: Cebpa, Ctcf, Ets1, Foxa1, Runx1, Sox2, Tfap2c [PAZAR, DoRothEA confidence D]; Kmt2a, Sox9, Tgif2, Zbtb11, Zfx, Zhx2 [ReMap, DoRothEA confidence D]